# Staphylococcus pseudintermedius MAD401

Carbohydrate-active enzymes of this genome, by CAZy family (locus or protein name [GenBank protein]).
Taxonomy ID: 283734
Lineage: cellular organisms; Bacteria; Bacillati; Bacillota; Bacilli; Caryophanales; Staphylococcaceae; Staphylococcus; Staphylococcus intermedius group
Glycoside Hydrolases (GH) in 17 proteins; GlycosylTransferases (GT) in 21 proteins; Carbohydrate Esterases (CE) in 2 proteins; Carbohydrate-Binding Modules (CBM) in 5 proteins

GH1 (2): DJ445_004705 (LacG) [QIV97679.1]; DJ445_001855 [QIV97159.1]
GH2 (1): DJ445_002740 [QIV97321.1]
GH4 (1): DJ445_000645 [QIV96940.1]
GH13 (2): DJ445_000430 (TreC) [QIV96905.1]; DJ445_002040 [QIV97192.1]
GH20 (1): DJ445_002260 [QIV97230.1]
GH23 (1): DJ445_003430 [QIV97443.1]
GH32 (1): DJ445_005500 [QIV97820.1]
GH33 (1): DJ445_011400 [QIV99422.1]
GH35 (1): DJ445_002155 [QIV97212.1]
GH73 (4): DJ445_011005 [QIV98817.1]; DJ445_006585 [QIV97989.1]; DJ445_010845 [QIV98787.1]; DJ445_002985 [QIV97367.1]
GH101 (1): DJ445_002130 [QIV97207.1]
GHnc (1): DJ445_003240 [QIV97410.1]
GT2 (5): DJ445_003030 [QIV97375.1]; DJ445_012695 [QIV99120.1]; DJ445_010810 [QIV98782.1]; DJ445_003035 [QIV97376.1]; DJ445_002280 (PgaC) [QIV97234.1]
GT4 (7): DJ445_003040 [QIV97377.1]; DJ445_003815 [QIV97514.1]; DJ445_010780 [QIV98776.1]; DJ445_010795 [QIV98779.1]; DJ445_002490 (GtfA) [QIV97272.1]; DJ445_008105 (BshA) [QIV98279.1]; DJ445_003050 [QIV97379.1]
GT8 (1): DJ445_002495 (GtfB) [QIV97273.1]
GT26 (1): DJ445_013055 [QIV99186.1]
GT28 (2): DJ445_008265 [QIV98308.1]; DJ445_011355 [QIV98875.1]
GT51 (2): DJ445_006785 [QIV98029.1]; DJ445_005875 [QIV97892.1]
GT119 (2): DJ445_005270 [QIV97781.1]; DJ445_010140 [QIV98652.1]
GTnc (1): DJ445_012740 [QIV99128.1]
CE4 (1): DJ445_002270 (IcaB) [QIV97232.1]
CE9 (1): DJ445_002180 (NagA) [QIV97216.1]
CBM50 (3): DJ445_008005 (EbpS) [QIV98260.1]; DJ445_001520 [QIV97098.1]; DJ445_001845 [QIV97157.1]
CBM50+CBM50 (1): DJ445_012910 [QIV99158.1]
CBM50+CBM50+CBM50 (1): DJ445_000485 [QIV96915.1]